Fatty acid biosynthesis - Capnocytophaga endodontalis
KEGG pathway capn00061
Organism: Capnocytophaga endodontalis (Prokaryotes > Bacteria > Bacteroidota > Capnocytophaga)
The steps and any description are KEGG's general ones. This genome's genes are matched to them by orthology.
Only part of this genome's gene assignments is listed here.
Class: Metabolism > Lipid metabolism

Fatty acid biosynthesis, elongation (module M00083, complete in this genome):
Step 1: Acetyl-[acyl-carrier protein] + Malonyl-[acyl-carrier protein] => Acetoacetyl-[acp]. Acetyl-[acyl-carrier protein] + Malonyl-[acyl-carrier protein] <=> Acetoacetyl-[acp] + CO2 + Acyl-carrier protein (R04355, EC 2.3.1.179, 2.3.1.41). Catalysed by 3-oxoacyl-[acyl-carrier-protein] synthase I: CBG49_00405, CBG49_02565; 3-oxoacyl-[acyl-carrier-protein] synthase II: CBG49_01190, CBG49_05880, fabF (CBG49_05895).
Step 2: Acetoacetyl-[acp] <=> (3R)-3-Hydroxybutanoyl-[acyl-carrier protein]. (3R)-3-Hydroxybutanoyl-[acyl-carrier protein] + NADP+ <=> Acetoacetyl-[acp] + NADPH + H+ (R04533, EC 1.1.1.100). Catalysed by 3-oxoacyl-[acyl-carrier protein] reductase: CBG49_02240, fabG (CBG49_12505).
Step 3: (3R)-3-Hydroxybutanoyl-[acyl-carrier protein] <=> But-2-enoyl-[acyl-carrier protein]. (3R)-3-Hydroxybutanoyl-[acyl-carrier protein] <=> But-2-enoyl-[acyl-carrier protein] + H2O (R04428, EC 4.2.1.59). Catalysed by 3-hydroxyacyl-[acyl-carrier-protein] dehydratase: CBG49_07360, CBG49_15595, CBG49_15600; UDP-3-O-[3-hydroxymyristoyl] N-acetylglucosamine deacetylase / 3-hydroxyacyl-[acyl-carrier-protein] dehydratase: CBG49_11815.
Step 4: But-2-enoyl-[acyl-carrier protein] <=> Butyryl-[acp]. Butyryl-[acp] + NAD+ <=> But-2-enoyl-[acyl-carrier protein] + NADH + H+ (R04429, EC 1.3.1.9). Catalysed by enoyl-[acyl-carrier protein] reductase I: CBG49_12995; enoyl-[acyl-carrier protein] reductase II: CBG49_08985. Alternatively: Butyryl-[acp] + NADP+ <=> But-2-enoyl-[acyl-carrier protein] + NADPH + H+ (R04430, EC 1.3.1.10). Catalysed by enoyl-[acyl-carrier protein] reductase I: CBG49_12995.
Step 5: Butyryl-[acp] + Malonyl-[acyl-carrier protein] => 3-Oxohexanoyl-[acp]. Butyryl-[acp] + Malonyl-[acyl-carrier protein] <=> 3-Oxohexanoyl-[acp] + CO2 + Acyl-carrier protein (R04952, EC 2.3.1.179, 2.3.1.41). Catalysed by 3-oxoacyl-[acyl-carrier-protein] synthase I: CBG49_00405, CBG49_02565; 3-oxoacyl-[acyl-carrier-protein] synthase II: CBG49_01190, CBG49_05880, fabF.
Step 6: 3-Oxohexanoyl-[acp] <=> (3R)-3-Hydroxyhexanoyl-[acyl-carrier protein]. (3R)-3-Hydroxyhexanoyl-[acyl-carrier protein] + NADP+ <=> 3-Oxohexanoyl-[acp] + NADPH + H+ (R04953, EC 1.1.1.100). Catalysed by 3-oxoacyl-[acyl-carrier protein] reductase: CBG49_02240, fabG.
Step 7: (3R)-3-Hydroxyhexanoyl-[acyl-carrier protein] <=> trans-Hex-2-enoyl-[acp]. (3R)-3-Hydroxyhexanoyl-[acyl-carrier protein] <=> trans-Hex-2-enoyl-[acp] + H2O (R04954, EC 4.2.1.59). Catalysed by 3-hydroxyacyl-[acyl-carrier-protein] dehydratase: CBG49_07360, CBG49_15595, CBG49_15600; UDP-3-O-[3-hydroxymyristoyl] N-acetylglucosamine deacetylase / 3-hydroxyacyl-[acyl-carrier-protein] dehydratase: CBG49_11815.
Step 8: trans-Hex-2-enoyl-[acp] <=> Hexanoyl-[acp]. Hexanoyl-[acp] + NAD+ <=> trans-Hex-2-enoyl-[acp] + NADH + H+ (R04955, EC 1.3.1.9). Catalysed by enoyl-[acyl-carrier protein] reductase I: CBG49_12995; enoyl-[acyl-carrier protein] reductase II: CBG49_08985. Alternatively: Hexanoyl-[acp] + NADP+ <=> trans-Hex-2-enoyl-[acp] + NADPH + H+ (R04956, EC 1.3.1.10). Catalysed by enoyl-[acyl-carrier protein] reductase I: CBG49_12995.
Step 9: Hexanoyl-[acp] + Malonyl-[acyl-carrier protein] => 3-Oxooctanoyl-[acp]. Hexanoyl-[acp] + Malonyl-[acyl-carrier protein] <=> 3-Oxooctanoyl-[acp] + CO2 + Acyl-carrier protein (R04957, EC 2.3.1.179, 2.3.1.41). Catalysed by 3-oxoacyl-[acyl-carrier-protein] synthase I: CBG49_00405, CBG49_02565; 3-oxoacyl-[acyl-carrier-protein] synthase II: CBG49_01190, CBG49_05880, fabF.
Step 10: 3-Oxooctanoyl-[acp] <=> (3R)-3-Hydroxyoctanoyl-[acyl-carrier protein]. (3R)-3-Hydroxyoctanoyl-[acyl-carrier protein] + NADP+ <=> 3-Oxooctanoyl-[acp] + NADPH + H+ (R04536, EC 1.1.1.100). Catalysed by 3-oxoacyl-[acyl-carrier protein] reductase: CBG49_02240, fabG.
Step 11: (3R)-3-Hydroxyoctanoyl-[acyl-carrier protein] <=> trans-Oct-2-enoyl-[acp]. (3R)-3-Hydroxyoctanoyl-[acyl-carrier protein] <=> trans-Oct-2-enoyl-[acp] + H2O (R04537, EC 4.2.1.59). Catalysed by 3-hydroxyacyl-[acyl-carrier-protein] dehydratase: CBG49_07360, CBG49_15595, CBG49_15600; UDP-3-O-[3-hydroxymyristoyl] N-acetylglucosamine deacetylase / 3-hydroxyacyl-[acyl-carrier-protein] dehydratase: CBG49_11815.
Step 12: trans-Oct-2-enoyl-[acp] <=> Octanoyl-[acp]. Octanoyl-[acp] + NAD+ <=> trans-Oct-2-enoyl-[acp] + NADH + H+ (R04958, EC 1.3.1.9). Catalysed by enoyl-[acyl-carrier protein] reductase I: CBG49_12995; enoyl-[acyl-carrier protein] reductase II: CBG49_08985. Alternatively: Octanoyl-[acp] + NADP+ <=> trans-Oct-2-enoyl-[acp] + NADPH + H+ (R04959, EC 1.3.1.10). Catalysed by enoyl-[acyl-carrier protein] reductase I: CBG49_12995.
Step 13: Octanoyl-[acp] + Malonyl-[acyl-carrier protein] => 3-Oxodecanoyl-[acp]. Octanoyl-[acp] + Malonyl-[acyl-carrier protein] <=> 3-Oxodecanoyl-[acp] + CO2 + Acyl-carrier protein (R04960, EC 2.3.1.179, 2.3.1.41). Catalysed by 3-oxoacyl-[acyl-carrier-protein] synthase I: CBG49_00405, CBG49_02565; 3-oxoacyl-[acyl-carrier-protein] synthase II: CBG49_01190, CBG49_05880, fabF.
Step 14: 3-Oxodecanoyl-[acp] <=> (3R)-3-Hydroxydecanoyl-[acyl-carrier protein]. (3R)-3-Hydroxydecanoyl-[acyl-carrier protein] + NADP+ <=> 3-Oxodecanoyl-[acp] + NADPH (R04534, EC 1.1.1.100). Catalysed by 3-oxoacyl-[acyl-carrier protein] reductase: CBG49_02240, fabG.
Step 15: (3R)-3-Hydroxydecanoyl-[acyl-carrier protein] <=> trans-Dec-2-enoyl-[acp]. (3R)-3-Hydroxydecanoyl-[acyl-carrier protein] <=> trans-Dec-2-enoyl-[acp] + H2O (R04535, EC 4.2.1.59). Catalysed by 3-hydroxyacyl-[acyl-carrier-protein] dehydratase: CBG49_07360, CBG49_15595, CBG49_15600; UDP-3-O-[3-hydroxymyristoyl] N-acetylglucosamine deacetylase / 3-hydroxyacyl-[acyl-carrier-protein] dehydratase: CBG49_11815.
Step 16: trans-Dec-2-enoyl-[acp] <=> Decanoyl-[acp]. Decanoyl-[acp] + NAD+ <=> trans-Dec-2-enoyl-[acp] + NADH + H+ (R04961, EC 1.3.1.9). Catalysed by enoyl-[acyl-carrier protein] reductase I: CBG49_12995; enoyl-[acyl-carrier protein] reductase II: CBG49_08985. Alternatively: Decanoyl-[acp] + NADP+ <=> trans-Dec-2-enoyl-[acp] + NADPH + H+ (R04962, EC 1.3.1.10). Catalysed by enoyl-[acyl-carrier protein] reductase I: CBG49_12995.
Step 17: Decanoyl-[acp] + Malonyl-[acyl-carrier protein] => 3-Oxododecanoyl-[acp]. Decanoyl-[acp] + Malonyl-[acyl-carrier protein] <=> 3-Oxododecanoyl-[acp] + CO2 + Acyl-carrier protein (R04963, EC 2.3.1.179, 2.3.1.41). Catalysed by 3-oxoacyl-[acyl-carrier-protein] synthase I: CBG49_00405, CBG49_02565; 3-oxoacyl-[acyl-carrier-protein] synthase II: CBG49_01190, CBG49_05880, fabF.
Step 18: 3-Oxododecanoyl-[acp] <=> (3R)-3-Hydroxydodecanoyl-[acyl-carrier protein]. (3R)-3-Hydroxydodecanoyl-[acyl-carrier protein] + NADP+ <=> 3-Oxododecanoyl-[acp] + NADPH + H+ (R04964, EC 1.1.1.100). Catalysed by 3-oxoacyl-[acyl-carrier protein] reductase: CBG49_02240, fabG.
Step 19: (3R)-3-Hydroxydodecanoyl-[acyl-carrier protein] <=> trans-Dodec-2-enoyl-[acp]. (3R)-3-Hydroxydodecanoyl-[acyl-carrier protein] <=> trans-Dodec-2-enoyl-[acp] + H2O (R04965, EC 4.2.1.59). Catalysed by 3-hydroxyacyl-[acyl-carrier-protein] dehydratase: CBG49_07360, CBG49_15595, CBG49_15600; UDP-3-O-[3-hydroxymyristoyl] N-acetylglucosamine deacetylase / 3-hydroxyacyl-[acyl-carrier-protein] dehydratase: CBG49_11815.
Step 20: trans-Dodec-2-enoyl-[acp] <=> Dodecanoyl-[acyl-carrier protein]. Dodecanoyl-[acyl-carrier protein] + NAD+ <=> trans-Dodec-2-enoyl-[acp] + NADH + H+ (R04724, EC 1.3.1.9). Catalysed by enoyl-[acyl-carrier protein] reductase I: CBG49_12995; enoyl-[acyl-carrier protein] reductase II: CBG49_08985. Alternatively: Dodecanoyl-[acyl-carrier protein] + NADP+ <=> trans-Dodec-2-enoyl-[acp] + NADPH + H+ (R04725, EC 1.3.1.10). Catalysed by enoyl-[acyl-carrier protein] reductase I: CBG49_12995.
Step 21: Dodecanoyl-[acyl-carrier protein] + Malonyl-[acyl-carrier protein] => 3-Oxotetradecanoyl-[acp]. Dodecanoyl-[acyl-carrier protein] + Malonyl-[acyl-carrier protein] <=> 3-Oxotetradecanoyl-[acp] + CO2 + Acyl-carrier protein (R04726, EC 2.3.1.179, 2.3.1.41). Catalysed by 3-oxoacyl-[acyl-carrier-protein] synthase I: CBG49_00405, CBG49_02565; 3-oxoacyl-[acyl-carrier-protein] synthase II: CBG49_01190, CBG49_05880, fabF.
Step 22: 3-Oxotetradecanoyl-[acp] <=> (3R)-3-Hydroxytetradecanoyl-[acyl-carrier protein]. (3R)-3-Hydroxytetradecanoyl-[acyl-carrier protein] + NADP+ <=> 3-Oxotetradecanoyl-[acp] + NADPH + H+ (R04566, EC 1.1.1.100). Catalysed by 3-oxoacyl-[acyl-carrier protein] reductase: CBG49_02240, fabG.
Step 23: (3R)-3-Hydroxytetradecanoyl-[acyl-carrier protein] <=> trans-Tetradec-2-enoyl-[acp]. (3R)-3-Hydroxytetradecanoyl-[acyl-carrier protein] <=> trans-Tetradec-2-enoyl-[acp] + H2O (R04568, EC 4.2.1.59). Catalysed by 3-hydroxyacyl-[acyl-carrier-protein] dehydratase: CBG49_07360, CBG49_15595, CBG49_15600; UDP-3-O-[3-hydroxymyristoyl] N-acetylglucosamine deacetylase / 3-hydroxyacyl-[acyl-carrier-protein] dehydratase: CBG49_11815.
Step 24: trans-Tetradec-2-enoyl-[acp] <=> Tetradecanoyl-[acp]. Tetradecanoyl-[acp] + NAD+ <=> trans-Tetradec-2-enoyl-[acp] + NADH + H+ (R04966, EC 1.3.1.9). Catalysed by enoyl-[acyl-carrier protein] reductase I: CBG49_12995; enoyl-[acyl-carrier protein] reductase II: CBG49_08985. Alternatively: Tetradecanoyl-[acp] + NADP+ <=> trans-Tetradec-2-enoyl-[acp] + NADPH + H+ (R04967, EC 1.3.1.10). Catalysed by enoyl-[acyl-carrier protein] reductase I: CBG49_12995.
Step 25: Tetradecanoyl-[acp] + Malonyl-[acyl-carrier protein] => 3-Oxohexadecanoyl-[acp]. Tetradecanoyl-[acp] + Malonyl-[acyl-carrier protein] <=> 3-Oxohexadecanoyl-[acp] + CO2 + Acyl-carrier protein (R04968, EC 2.3.1.179, 2.3.1.41). Catalysed by 3-oxoacyl-[acyl-carrier-protein] synthase I: CBG49_00405, CBG49_02565; 3-oxoacyl-[acyl-carrier-protein] synthase II: CBG49_01190, CBG49_05880, fabF.
Step 26: 3-Oxohexadecanoyl-[acp] <=> (3R)-3-Hydroxypalmitoyl-[acyl-carrier protein]. (3R)-3-Hydroxypalmitoyl-[acyl-carrier protein] + NADP+ <=> 3-Oxohexadecanoyl-[acp] + NADPH + H+ (R04543, EC 1.1.1.100). Catalysed by 3-oxoacyl-[acyl-carrier protein] reductase: CBG49_02240, fabG.
Step 27: (3R)-3-Hydroxypalmitoyl-[acyl-carrier protein] <=> trans-Hexadec-2-enoyl-[acp]. (3R)-3-Hydroxypalmitoyl-[acyl-carrier protein] <=> trans-Hexadec-2-enoyl-[acp] + H2O (R04544, EC 4.2.1.59). Catalysed by 3-hydroxyacyl-[acyl-carrier-protein] dehydratase: CBG49_07360, CBG49_15595, CBG49_15600; UDP-3-O-[3-hydroxymyristoyl] N-acetylglucosamine deacetylase / 3-hydroxyacyl-[acyl-carrier-protein] dehydratase: CBG49_11815.
Step 28: trans-Hexadec-2-enoyl-[acp] <=> Hexadecanoyl-[acp]. Hexadecanoyl-[acp] + NAD+ <=> trans-Hexadec-2-enoyl-[acp] + NADH + H+ (R04969, EC 1.3.1.9). Catalysed by enoyl-[acyl-carrier protein] reductase I: CBG49_12995; enoyl-[acyl-carrier protein] reductase II: CBG49_08985. Alternatively: Hexadecanoyl-[acp] + NADP+ <=> trans-Hexadec-2-enoyl-[acp] + NADPH + H+ (R04970, EC 1.3.1.10). Catalysed by enoyl-[acyl-carrier protein] reductase I: CBG49_12995.

Fatty acid biosynthesis, initiation (module M00082, complete in this genome):
Step 1: Acetyl-CoA <=> Malonyl-CoA. ATP + Acetyl-CoA + HCO3- <=> ADP + Orthophosphate + Malonyl-CoA (R00742, EC 6.4.1.2). Catalysed by acetyl-CoA carboxylase, biotin carboxylase subunit: accC (CBG49_13175); acetyl-CoA carboxylase carboxyl transferase subunit alpha: CBG49_12615; acetyl-CoA carboxylase carboxyl transferase subunit beta: CBG49_01880; acetyl-CoA carboxylase biotin carboxyl carrier protein: accB (CBG49_13180).
Step 2: Malonyl-CoA => Malonyl-[acyl-carrier protein]. Malonyl-CoA + Acyl-carrier protein <=> CoA + Malonyl-[acyl-carrier protein] (R01626, EC 2.3.1.39). Catalysed by [acyl-carrier-protein] S-malonyltransferase: fabD (CBG49_12480).
Step 3: From the substrate of step 1: Acetyl-CoA => Acetyl-[acyl-carrier protein]. Reaction R01624.
Step 4: Acetyl-[acyl-carrier protein] + Malonyl-[acyl-carrier protein] => Acetoacetyl-[acp]. Reaction R04355 (CBG49_00405, CBG49_02565, CBG49_01190, CBG49_05880, fabF), as in step 1 of module M00083.
  Alternative to steps 3-4: Acetyl-CoA + Malonyl-[acyl-carrier protein] => Acetoacetyl-[acp]. Acetyl-CoA + Malonyl-[acyl-carrier protein] <=> Acetoacetyl-[acp] + CoA + CO2 (R10707, EC 2.3.1.180). Catalysed by 3-oxoacyl-[acyl-carrier-protein] synthase III: CBG49_12170, CBG49_13185, CBG49_15605.

Further reactions:
  Hexadecanoic acid => Palmitoyl-CoA. ATP + Hexadecanoic acid + CoA <=> AMP + Palmitoyl-CoA + Diphosphate (R01280, EC 6.2.1.3). Catalysed by long-chain-fatty-acid---CoA ligase: CBG49_12240, CBG49_13080.
  Acyl-[acyl-carrier protein] + Malonyl-[acyl-carrier protein] => 3-Oxoacyl-[acyl-carrier protein]. Acyl-[acyl-carrier protein] + Malonyl-[acyl-carrier protein] <=> 3-Oxoacyl-[acyl-carrier protein] + CO2 + Acyl-carrier protein (R02768, EC 2.3.1.179, 2.3.1.41). Catalysed by 3-oxoacyl-[acyl-carrier-protein] synthase I: CBG49_00405, CBG49_02565; 3-oxoacyl-[acyl-carrier-protein] synthase II: CBG49_01190, CBG49_05880, fabF.
  3-Oxoacyl-[acyl-carrier protein] <=> (3R)-3-Hydroxyacyl-[acyl-carrier protein]. (3R)-3-Hydroxyacyl-[acyl-carrier protein] + NADP+ <=> 3-Oxoacyl-[acyl-carrier protein] + NADPH + H+ (R02767, EC 1.1.1.100). Catalysed by 3-oxoacyl-[acyl-carrier protein] reductase: CBG49_02240, fabG.
  (3R)-3-Hydroxyacyl-[acyl-carrier protein] <=> trans-2,3-Dehydroacyl-[acyl-carrier protein]. (3R)-3-Hydroxyacyl-[acyl-carrier protein] <=> trans-2,3-Dehydroacyl-[acyl-carrier protein] + H2O (R10208, EC 4.2.1.59). Catalysed by 3-hydroxyacyl-[acyl-carrier-protein] dehydratase: CBG49_07360, CBG49_15595, CBG49_15600; UDP-3-O-[3-hydroxymyristoyl] N-acetylglucosamine deacetylase / 3-hydroxyacyl-[acyl-carrier-protein] dehydratase: CBG49_11815.
  trans-2,3-Dehydroacyl-[acyl-carrier protein] <=> Acyl-[acyl-carrier protein]. Acyl-[acyl-carrier protein] + NAD+ <=> trans-2,3-Dehydroacyl-[acyl-carrier protein] + NADH + H+ (R01403, EC 1.3.1.9). Catalysed by enoyl-[acyl-carrier protein] reductase I: CBG49_12995; enoyl-[acyl-carrier protein] reductase II: CBG49_08985.
  trans-2,3-Dehydroacyl-[acyl-carrier protein] <=> Acyl-[acyl-carrier protein]. Acyl-[acyl-carrier protein] + NADP+ <=> trans-2,3-Dehydroacyl-[acyl-carrier protein] + NADPH + H+ (R01404, EC 1.3.1.10). Catalysed by enoyl-[acyl-carrier protein] reductase I: CBG49_12995.
  Hexadecanoyl-[acp] + Malonyl-[acyl-carrier protein] => 3-Oxostearoyl-[acp]. Hexadecanoyl-[acp] + Malonyl-[acyl-carrier protein] <=> 3-Oxostearoyl-[acp] + Acyl-carrier protein + CO2 (R07762, EC 2.3.1.179, 2.3.1.41). Catalysed by 3-oxoacyl-[acyl-carrier-protein] synthase I: CBG49_00405, CBG49_02565; 3-oxoacyl-[acyl-carrier-protein] synthase II: CBG49_01190, CBG49_05880, fabF.
  3-Oxostearoyl-[acp] <=> (3R)-3-Hydroxyoctadecanoyl-[acyl-carrier protein]. 3-Oxostearoyl-[acp] + NADPH + H+ <=> (3R)-3-Hydroxyoctadecanoyl-[acyl-carrier protein] + NADP+ (R07763, EC 1.1.1.100). Catalysed by 3-oxoacyl-[acyl-carrier protein] reductase: CBG49_02240, fabG.
  (3R)-3-Hydroxyoctadecanoyl-[acyl-carrier protein] <=> (2E)-Octadecenoyl-[acp]. (3R)-3-Hydroxyoctadecanoyl-[acyl-carrier protein] <=> (2E)-Octadecenoyl-[acp] + H2O (R07764, EC 2.3.1.-, 4.2.1.-). Catalysed by 3-hydroxyacyl-[acyl-carrier-protein] dehydratase: CBG49_07360, CBG49_15595, CBG49_15600.
  (2E)-Octadecenoyl-[acp] <=> Octadecanoyl-[acyl-carrier protein]. (2E)-Octadecenoyl-[acp] + NADH + H+ <=> Octadecanoyl-[acyl-carrier protein] + NAD+ (R07765, EC 1.3.1.9). Catalysed by enoyl-[acyl-carrier protein] reductase I: CBG49_12995; enoyl-[acyl-carrier protein] reductase II: CBG49_08985.
  Long-chain fatty acid => Long-chain acyl-CoA. ATP + Long-chain fatty acid + CoA <=> AMP + Diphosphate + Long-chain acyl-CoA (R00390, EC 6.2.1.3). Catalysed by long-chain-fatty-acid---CoA ligase: CBG49_12240, CBG49_13080.

Modules complete in this genome:
  beta-Oxidation, acyl-CoA synthesis (M00086)
  Fatty acid biosynthesis, initiation (M00082)
  Fatty acid biosynthesis, elongation (M00083)
